EMBL GEMs Gramella forsetii KT0803: Transport, Inner Membrane
Organism: Gramella forsetii KT0803
90 reactions and 28 genes.
The model file names no subsystems; reactions are grouped by the subsystem or pathway that their identifiers have in BiGG, VMH, KEGG or MetaCyc, so a group may be only a fragment of its pathway.

- 2-Acyl-sn-glycero-3-phosphoethanolamine (n-C16:0) [periplasm] -> 2-Acyl-sn-glycero-3-phosphoethanolamine (n-C16:0) [cytosol]. 2-Acyl-sn-glycero-3-phosphoethanolamine (n-C16:0) transporter via facilitated diffusion (periplasm), no gene assigned.
- 2-Acyl-sn-glycero-3-phosphoethanolamine (n-C18:0) [periplasm] -> 2-Acyl-sn-glycero-3-phosphoethanolamine (n-C18:0) [cytosol]. 2-Acyl-sn-glycero-3-phosphoethanolamine (n-C18:0) transporter via facilitated diffusion (periplasm), no gene assigned.
- 2-Acyl-sn-glycero-3-phosphoglycerol (n-C12:0) [periplasm] -> 2-Acyl-sn-glycero-3-phosphoglycerol (n-C12:0) [cytosol]. 2-Acyl-sn-glycero-3-phosphoglycerol (n-C12:0) transporter via facilitated diffusion (periplasm), no gene assigned.
- 2-Acyl-sn-glycero-3-phosphoglycerol (n-C14:0) [periplasm] -> 2-Acyl-sn-glycero-3-phosphoglycerol (n-C14:0) [cytosol]. 2-Acyl-sn-glycero-3-phosphoglycerol (n-C14:0) transporter via facilitated diffusion (periplasm), no gene assigned.
- 2-Acyl-sn-glycero-3-phosphoglycerol (n-C14:1) [periplasm] -> 2-Acyl-sn-glycero-3-phosphoglycerol (n-C14:1) [cytosol]. 2-Acyl-sn-glycero-3-phosphoglycerol (n-C14:1) transporter via facilitated diffusion (periplasm), no gene assigned.
- 2-Acyl-sn-glycero-3-phosphoglycerol (n-C16:0) [periplasm] -> 2-Acyl-sn-glycero-3-phosphoglycerol (n-C16:0) [cytosol]. 2-Acyl-sn-glycero-3-phosphoglycerol (n-C16:0) transporter via facilitated diffusion (periplasm), no gene assigned.
- 2-Acyl-sn-glycero-3-phosphoglycerol (n-C16:1) [periplasm] -> 2-Acyl-sn-glycero-3-phosphoglycerol (n-C16:1) [cytosol]. 2-Acyl-sn-glycero-3-phosphoglycerol (n-C16:1) transporter via facilitated diffusion (periplasm), no gene assigned.
- 2-Acyl-sn-glycero-3-phosphoglycerol (n-C18:0) [periplasm] -> 2-Acyl-sn-glycero-3-phosphoglycerol (n-C18:0) [cytosol]. 2-Acyl-sn-glycero-3-phosphoglycerol (n-C18:0) transporter via facilitated diffusion (periplasm), no gene assigned.
- 2-Acyl-sn-glycero-3-phosphoglycerol (n-C18:1) [periplasm] -> 2-Acyl-sn-glycero-3-phosphoglycerol (n-C18:1) [cytosol]. 2-Acyl-sn-glycero-3-phosphoglycerol (n-C18:1) transporter via facilitated diffusion (periplasm), no gene assigned.
- H+ [periplasm] + 4-Hydroxyphenylacetate [periplasm] -> H+ [cytosol] + 4-Hydroxyphenylacetate [cytosol]. 4 hydroxyphenylacetate transport in via proton symport periplasm, no gene assigned.
- ATP [cytosol] + H2O [cytosol] + D-Alanyl-D-alanine [periplasm] -> ADP [cytosol] + D-Alanyl-D-alanine [cytosol] + H+ [cytosol] + Phosphate [cytosol]. D-alanyl-D-alanine (DalaDala) transport via ABC system (periplasm), no gene assigned.
- Arsenite [cytosol] + Sodium [periplasm] -> Sodium [cytosol] + Arsenite [periplasm]. Arsenite transporter via sodium antiport (periplasm), encoded by WP_011710067.1.
- L-Aspartate [periplasm] + H+ [periplasm] -> L-Aspartate [cytosol] + H+ [cytosol]. L-aspartate transport in via proton symport (periplasm), encoded by WP_011709507.1.
- Cadmium [cytosol] + H+ [periplasm] + Potassium [periplasm] -> H+ [cytosol] + Potassium [cytosol] + Cadmium [periplasm]. Cadmium (Cd+2) transport out via proton antiport (periplasm), encoded by WP_011709218.1 and WP_011709219.1 and WP_011709220.1 and WP_011709630.1.
- Choline [periplasm] + H+ [periplasm] -> Choline [cytosol] + H+ [cytosol]. Choline transport via proton symport (periplasm), encoded by WP_011710411.1.
- CO2 [periplasm] <-> CO2 [cytosol]. CO2 transporter via diffusion (periplasm), spontaneous (no gene).
- Co2+ [cytosol] + H+ [periplasm] + Potassium [periplasm] -> H+ [cytosol] + Potassium [cytosol] + Co2+ [periplasm]. Cobalt transport out via proton antiporter (periplasm), encoded by WP_011709218.1 and WP_011709219.1 and WP_011709220.1 and WP_011709630.1.
- D-Alanine [periplasm] + H+ [periplasm] -> D-Alanine [cytosol] + H+ [cytosol]. D-alanine transport in via proton symport (periplasm), no gene assigned.
- H+ [periplasm] + D Arabinose [cytosol] -> H+ [cytosol] + D Arabinose [periplasm]. D-arabinose transport via proton antiport (periplasm), encoded by WP_011708664.1 or WP_011709911.1 or WP_011710005.1.
- Ethanol [periplasm] <-> Ethanol [cytosol]. Ethanol reversible transport via diffusion (periplasm), spontaneous (no gene).
- GTP [cytosol] + H2O [cytosol] + Fe3+ [periplasm] -> Fe3+ [cytosol] + GDP [cytosol] + H+ [cytosol] + Phosphate [cytosol]. Iron (III) transport via ABC system (GTP) (periplasm), encoded by WP_011710838.1.
- Enterochelin [cytosol] + H+ [periplasm] -> H+ [cytosol] + Enterochelin [periplasm]. Enterochelin transport (secretion), no gene assigned.
- L-Fucose [periplasm] + H+ [periplasm] <-> L-Fucose [cytosol] + H+ [cytosol]. L-fucose transport via proton symport (periplasm), encoded by WP_011709580.1.
- ATP [cytosol] + H2O [cytosol] + Glycerophosphoglycerol [periplasm] -> ADP [cytosol] + Glycerophosphoglycerol [cytosol] + H+ [cytosol] + Phosphate [cytosol]. Sn-glycerol-3-phosphoglycerol transport via ABC system (periplasm), no gene assigned.
- L-Galactonate [periplasm] + H+ [periplasm] -> L-Galactonate [cytosol] + H+ [cytosol]. L-galactonate transport via proton symport (periplasm), no gene assigned.
- D-Galactose [periplasm] + H+ [periplasm] -> D-Galactose [cytosol] + H+ [cytosol]. D-galactose transport in via proton symport (periplasm), encoded by WP_011709729.1.
- D-Galacturonate [periplasm] + H+ [periplasm] <-> D-Galacturonate [cytosol] + H+ [cytosol]. D-galacturonate transport via proton symport, reversible (periplasm), encoded by WP_011709052.1.
- D-Glucose [periplasm] + H+ [periplasm] -> D-Glucose [cytosol] + H+ [cytosol]. D-glucose transport in via proton symport (periplasm), encoded by WP_011707937.1 or WP_011709729.1.
- D-Glucuronate [periplasm] + H+ [periplasm] <-> D-Glucuronate [cytosol] + H+ [cytosol]. D-glucuronate transport via proton symport, reversible (periplasm), encoded by WP_011709052.1.
- L-Glutamate [periplasm] + H+ [periplasm] <-> L-Glutamate [cytosol] + H+ [cytosol]. L-glutamate transport via proton symport, reversible (periplasm), encoded by WP_011709507.1.
- Phosphate [cytosol] + Glycerol 3-phosphate [periplasm] -> Glycerol 3-phosphate [cytosol] + Phosphate [periplasm]. Glycerol-3-phosphate : phosphate antiporter (periplasm), no gene assigned.
- Glycerol [cytosol] <-> Glycerol [periplasm]. Glycerol transport via channel (periplasm), spontaneous (no gene).
- H2O [periplasm] <-> H2O [cytosol]. H2O transport via diffusion (periplasm), spontaneous (no gene).
- H2 [periplasm] <-> H2 [cytosol]. Hydrogen transport diffusion (periplasm), spontaneous (no gene).
- Myo-Inositol [periplasm] + Sodium [periplasm] -> Myo-Inositol [cytosol] + Sodium [cytosol]. Na+/myo-inositol symporter (periplasm), encoded by WP_011710017.1.
- ATP [cytosol] + H2O [cytosol] + KDO(2)-lipid IV(A) [cytosol] -> ADP [cytosol] + H+ [cytosol] + Phosphate [cytosol] + KDO(2)-lipid IV(A) [periplasm]. KDO(2)-lipid IV A transport via ABC system (periplasm), encoded by WP_011708348.1 or WP_011708952.1.
- L-alanine-D-glutamate [periplasm] + H+ [periplasm] -> L-alanine-D-glutamate [cytosol] + H+ [cytosol]. L-alanyl-D-glutamate transport in via proton symport (periplasm), encoded by WP_011710818.1 or WP_011710819.1.
- Lactose [cytosol] + H+ [periplasm] -> H+ [cytosol] + Lactose [periplasm]. Lactose transport via proton aniport (periplasm), encoded by WP_011708664.1.
- ATP [cytosol] + H2O [cytosol] + L-Leucine [periplasm] -> ADP [cytosol] + H+ [cytosol] + L-Leucine [cytosol] + Phosphate [cytosol]. L-leucine transport via ABC system (periplasm), no gene assigned.
- L-Lysine [cytosol] + H+ [periplasm] -> H+ [cytosol] + L-Lysine [periplasm]. L-lysine transport out via proton antiport (cytoplasm to periplasm), encoded by WP_011710377.1.
- Methanol [periplasm] <-> Methanol [cytosol]. Methanol reversible transport via diffusion (periplasm), spontaneous (no gene).
- Nickel [cytosol] + H+ [periplasm] + Potassium [periplasm] -> H+ [cytosol] + Potassium [cytosol] + Nickel [periplasm]. Nickel transport out via antiport (periplasm), encoded by WP_011709218.1 and WP_011709219.1 and WP_011709220.1 and WP_011709630.1.
- Formate [cytosol] + Oxalate [periplasm] <-> Oxalate [cytosol] + Formate [periplasm]. Oxalate:Formate antiporter (periplasm), encoded by WP_011710224.1.
- ATP [cytosol] + H2O [cytosol] + 1,2-didodecanoyl-sn-glycerol 3-phosphate [cytosol] -> ADP [cytosol] + H+ [cytosol] + Phosphate [cytosol] + 1,2-didodecanoyl-sn-glycerol 3-phosphate [periplasm]. Phosphatidate transport via ABC system (n-C12:0, periplasm), encoded by WP_011708348.1 or WP_011708952.1.
- ATP [cytosol] + H2O [cytosol] + 1,2-ditetradecanoyl-sn-glycerol 3-phosphate [cytosol] -> ADP [cytosol] + H+ [cytosol] + Phosphate [cytosol] + 1,2-ditetradecanoyl-sn-glycerol 3-phosphate [periplasm]. Phosphatidate transport via ABC system (n-C14:0, periplasm), encoded by WP_011708348.1 or WP_011708952.1.
- ATP [cytosol] + H2O [cytosol] + 1,2-ditetradec-7-enoyl-sn-glycerol 3-phosphate [cytosol] -> ADP [cytosol] + H+ [cytosol] + Phosphate [cytosol] + 1,2-ditetradec-7-enoyl-sn-glycerol 3-phosphate [periplasm]. Phosphatidate transport via ABC system (n-C14:1, periplasm), encoded by WP_011708348.1 or WP_011708952.1.
- ATP [cytosol] + H2O [cytosol] + 1,2-dihexadecanoyl-sn-glycerol 3-phosphate [cytosol] -> ADP [cytosol] + H+ [cytosol] + Phosphate [cytosol] + 1,2-dihexadecanoyl-sn-glycerol 3-phosphate [periplasm]. Phosphatidate transport via ABC system (n-C16:0, periplasm), encoded by WP_011708348.1 or WP_011708952.1.
- ATP [cytosol] + H2O [cytosol] + 1,2-dihexadec-9-enoyl-sn-glycerol 3-phosphate [cytosol] -> ADP [cytosol] + H+ [cytosol] + Phosphate [cytosol] + 1,2-dihexadec-9-enoyl-sn-glycerol 3-phosphate [periplasm]. Phosphatidate transport via ABC system (n-C16:1, periplasm), encoded by WP_011708348.1 or WP_011708952.1.
- ATP [cytosol] + H2O [cytosol] + 1,2-dioctadecanoyl-sn-glycerol 3-phosphate [cytosol] -> ADP [cytosol] + H+ [cytosol] + Phosphate [cytosol] + 1,2-dioctadecanoyl-sn-glycerol 3-phosphate [periplasm]. Phosphatidate transport via ABC system (n-C18:0, periplasm), encoded by WP_011708348.1 or WP_011708952.1.
- ATP [cytosol] + H2O [cytosol] + 1,2-dioctadec-11-enoyl-sn-glycerol 3-phosphate [cytosol] -> ADP [cytosol] + H+ [cytosol] + Phosphate [cytosol] + 1,2-dioctadec-11-enoyl-sn-glycerol 3-phosphate [periplasm]. Phosphatidate transport via ABC system (n-C18:1, periplasm), encoded by WP_011708348.1 or WP_011708952.1.
- ATP [cytosol] + H2O [cytosol] + Phosphatidylethanolamine (didodecanoyl, n-C12:0) [cytosol] -> ADP [cytosol] + H+ [cytosol] + Phosphate [cytosol] + Phosphatidylethanolamine (didodecanoyl, n-C12:0) [periplasm]. Phosphatidylethanolamine transport via ABC system (n-C12:0, periplasm), encoded by WP_011708348.1 or WP_011708952.1 or WP_011710388.1.
- ATP [cytosol] + H2O [cytosol] + Phosphatidylethanolamine (ditetradecanoyl, n-C14:0) [cytosol] -> ADP [cytosol] + H+ [cytosol] + Phosphate [cytosol] + Phosphatidylethanolamine (ditetradecanoyl, n-C14:0) [periplasm]. Phosphatidylethanolamine transport via ABC system (n-C14:0, periplasm), encoded by WP_011708348.1 or WP_011708952.1.
- ATP [cytosol] + H2O [cytosol] + Phosphatidylethanolamine (ditetradec-7-enoyl, n-C14:1) [cytosol] -> ADP [cytosol] + H+ [cytosol] + Phosphate [cytosol] + Phosphatidylethanolamine (ditetradec-7-enoyl, n-C14:1) [periplasm]. Phosphatidylethanolamine transport via ABC system (n-C14:1, periplasm), encoded by WP_011708348.1 or WP_011708952.1.
- ATP [cytosol] + H2O [cytosol] + Phosphatidylethanolamine (dihexadecanoyl, n-C16:0) [cytosol] -> ADP [cytosol] + H+ [cytosol] + Phosphate [cytosol] + Phosphatidylethanolamine (dihexadecanoyl, n-C16:0) [periplasm]. Phosphatidylethanolamine transport via ABC system (n-C16:0, periplasm), encoded by WP_011708348.1 or WP_011708952.1 or WP_011710388.1.
- ATP [cytosol] + H2O [cytosol] + Phosphatidylethanolamine (dihexadec-9enoyl, n-C16:1) [cytosol] -> ADP [cytosol] + H+ [cytosol] + Phosphate [cytosol] + Phosphatidylethanolamine (dihexadec-9enoyl, n-C16:1) [periplasm]. Phosphatidylethanolamine transport via ABC system (n-C16:1, periplasm), encoded by WP_011708348.1 or WP_011708952.1 or WP_011710388.1.
- ATP [cytosol] + H2O [cytosol] + Phosphatidylethanolamine (dioctadecanoyl, n-C18:0) [cytosol] -> ADP [cytosol] + H+ [cytosol] + Phosphate [cytosol] + Phosphatidylethanolamine (dioctadecanoyl, n-C18:0) [periplasm]. Phosphatidylethanolamine transport via ABC system (n-C18:0, periplasm), encoded by WP_011708348.1 or WP_011708952.1 or WP_011710388.1.
- ATP [cytosol] + H2O [cytosol] + Phosphatidylethanolamine (dioctadec-11-enoyl, n-C18:1) [cytosol] -> ADP [cytosol] + H+ [cytosol] + Phosphate [cytosol] + Phosphatidylethanolamine (dioctadec-11-enoyl, n-C18:1) [periplasm]. Phosphatidylethanolamine transport via ABC system (n-C18:1, periplasm), encoded by WP_011708348.1 or WP_011708952.1 or WP_011710388.1.
- ATP [cytosol] + H2O [cytosol] + Phosphatidylglycerol (didodecanoyl, n-C12:0) [cytosol] -> ADP [cytosol] + H+ [cytosol] + Phosphate [cytosol] + Phosphatidylglycerol (didodecanoyl, n-C12:0) [periplasm]. Phosphatidylglycerol transport via ABC system (n-C12:0, periplasm), encoded by WP_011708348.1 or WP_011708952.1.
- ATP [cytosol] + H2O [cytosol] + Phosphatidylglycerol (ditetradecanoyl, n-C14:0) [cytosol] -> ADP [cytosol] + H+ [cytosol] + Phosphate [cytosol] + Phosphatidylglycerol (ditetradecanoyl, n-C14:0) [periplasm]. Phosphatidylglycerol transport via ABC system (n-C14:0, periplasm), encoded by WP_011708348.1 or WP_011708952.1.
- ATP [cytosol] + H2O [cytosol] + Phosphatidylglycerol (ditetradec-7-enoyl, n-C14:1) [cytosol] -> ADP [cytosol] + H+ [cytosol] + Phosphate [cytosol] + Phosphatidylglycerol (ditetradec-7-enoyl, n-C14:1) [periplasm]. Phosphatidylglycerol transport via ABC system (n-C14:1, periplasm), encoded by WP_011708348.1 or WP_011708952.1.
- ATP [cytosol] + H2O [cytosol] + Phosphatidylglycerol (dihexadecanoyl, n-C16:0) [cytosol] -> ADP [cytosol] + H+ [cytosol] + Phosphate [cytosol] + Phosphatidylglycerol (dihexadecanoyl, n-C16:0) [periplasm]. Phosphatidylglycerol transport via ABC system (n-C16:0, periplasm), encoded by WP_011708348.1 or WP_011708952.1.
- ATP [cytosol] + H2O [cytosol] + Phosphatidylglycerol (dihexadec-9-enoyl, n-C16:1) [cytosol] -> ADP [cytosol] + H+ [cytosol] + Phosphate [cytosol] + Phosphatidylglycerol (dihexadec-9-enoyl, n-C16:1) [periplasm]. Phosphatidylglycerol transport via ABC system (n-C16:1, periplasm), encoded by WP_011708348.1 or WP_011708952.1.
- ATP [cytosol] + H2O [cytosol] + Phosphatidylglycerol (dioctadecanoyl, n-C18:0) [cytosol] -> ADP [cytosol] + H+ [cytosol] + Phosphate [cytosol] + Phosphatidylglycerol (dioctadecanoyl, n-C18:0) [periplasm]. Phosphatidylglycerol transport via ABC system (n-C18:0, periplasm), encoded by WP_011708348.1 or WP_011708952.1.
- ATP [cytosol] + H2O [cytosol] + Phosphatidylglycerol (dioctadec-11-enoyl, n-C18:1) [cytosol] -> ADP [cytosol] + H+ [cytosol] + Phosphate [cytosol] + Phosphatidylglycerol (dioctadec-11-enoyl, n-C18:1) [periplasm]. Phosphatidylglycerol transport via ABC system (n-C18:1, periplasm), encoded by WP_011708348.1 or WP_011708952.1.
- ATP [cytosol] + H2O [cytosol] + Phosphatidylglycerophosphate (didodecanoyl, n-C12:0) [cytosol] -> ADP [cytosol] + H+ [cytosol] + Phosphate [cytosol] + Phosphatidylglycerophosphate (didodecanoyl, n-C12:0) [periplasm]. Phosphatidylglycerophosphate transport via ABC system (n-C12:0, periplasm), encoded by WP_011708348.1 or WP_011708952.1 or WP_011710388.1.
- ATP [cytosol] + H2O [cytosol] + Phosphatidylglycerophosphate (ditetradecanoyl, n-C14:0) [cytosol] -> ADP [cytosol] + H+ [cytosol] + Phosphate [cytosol] + Phosphatidylglycerophosphate (ditetradecanoyl, n-C14:0) [periplasm]. Phosphatidylglycerophosphate transport via ABC system (n-C14:0, periplasm), encoded by WP_011708348.1 or WP_011708952.1.
- ATP [cytosol] + H2O [cytosol] + Phosphatidylglycerophosphate (ditetradec-7-enoyl, n-C14:1) [cytosol] -> ADP [cytosol] + H+ [cytosol] + Phosphate [cytosol] + Phosphatidylglycerophosphate (ditetradec-7-enoyl, n-C14:1) [periplasm]. Phosphatidylglycerophosphate transport via ABC system (n-C14:1, periplasm), encoded by WP_011708348.1 or WP_011708952.1.
- ATP [cytosol] + H2O [cytosol] + Phosphatidylglycerophosphate (dihexadecanoyl, n-C16:0) [cytosol] -> ADP [cytosol] + H+ [cytosol] + Phosphate [cytosol] + Phosphatidylglycerophosphate (dihexadecanoyl, n-C16:0) [periplasm]. Phosphatidylglycerophosphate transport via ABC system (n-C16:0, periplasm), encoded by WP_011708348.1 or WP_011708952.1 or WP_011710388.1.
- ATP [cytosol] + H2O [cytosol] + Phosphatidylglycerophosphate (dihexadec-9-enoyl, n-C16:1) [cytosol] -> ADP [cytosol] + H+ [cytosol] + Phosphate [cytosol] + Phosphatidylglycerophosphate (dihexadec-9-enoyl, n-C16:1) [periplasm]. Phosphatidylglycerophosphate transport via ABC system (n-C16:1, periplasm), encoded by WP_011708348.1 or WP_011708952.1 or WP_011710388.1.
- ATP [cytosol] + H2O [cytosol] + Phosphatidylglycerophosphate (dioctadecanoyl, n-C18:0) [cytosol] -> ADP [cytosol] + H+ [cytosol] + Phosphate [cytosol] + Phosphatidylglycerophosphate (dioctadecanoyl, n-C18:0) [periplasm]. Phosphatidylglycerophosphate transport via ABC system (n-C18:0, periplasm), encoded by WP_011708348.1 or WP_011708952.1 or WP_011710388.1.
- ATP [cytosol] + H2O [cytosol] + Phosphatidylglycerophosphate (dioctadec-11-enoyl, n-C18:1) [cytosol] -> ADP [cytosol] + H+ [cytosol] + Phosphate [cytosol] + Phosphatidylglycerophosphate (dioctadec-11-enoyl, n-C18:1) [periplasm]. Phosphatidylglycerophosphate transport via ABC system (n-C18:1, periplasm), encoded by WP_011708348.1 or WP_011708952.1 or WP_011710388.1.
- H2O [cytosol] + Diphosphate [cytosol] -> 2 Phosphate [cytosol] + H+ [periplasm]. Inorganic diphosphatase (one proton translocation) (periplasm) (EC 3.6.1.1), encoded by WP_011708221.1.
- Sodium [periplasm] + Propionate (n-C3:0) [periplasm] -> Sodium [cytosol] + Propionate (n-C3:0) [cytosol]. Na+/Propionate symporter (periplasm), no gene assigned.
- ATP [cytosol] + H2O [cytosol] + L-Prolinylglycine [periplasm] -> ADP [cytosol] + H+ [cytosol] + Phosphate [cytosol] + L-Prolinylglycine [cytosol]. L-Prolinylglycine (Pro-Gly) transport via ABC system (periplasm), no gene assigned.
- ATP [cytosol] + H2O [cytosol] + Salmochelin-S4 [cytosol] -> ADP [cytosol] + H+ [cytosol] + Phosphate [cytosol] + Salmochelin-S4 [periplasm]. Salmochelin S4 transport via ABC system periplasm, no gene assigned.
- D-tartrate [periplasm] <-> D-tartrate [cytosol]. D Tartrate facilitated transport periplasm, no gene assigned.
- Phosphoenolpyruvate [cytosol] + Trehalose [periplasm] -> Pyruvate [cytosol] + Alpha,alpha'-Trehalose 6-phosphate [cytosol]. Trehalose transport via PEP:Pyr PTS (periplasm) (EC 2.7.1.69), no gene assigned.
- H+ [periplasm] + D-Xylose [periplasm] -> H+ [cytosol] + D-Xylose [cytosol]. D-xylose transport in via proton symport (periplasm), encoded by WP_011707937.1.
- H+ [periplasm] + L-Xylulose [periplasm] -> H+ [cytosol] + L-Xylulose [cytosol]. L-xylulose transport in via proton symport (periplasm), no gene assigned.
- Zinc [cytosol] + H+ [periplasm] + Potassium [periplasm] -> H+ [cytosol] + Potassium [cytosol] + Zinc [periplasm]. Zinc transport out via antiport (periplasm), encoded by WP_011709218.1 and WP_011709219.1 and WP_011709220.1 and WP_011709630.1.
- L-Arabinose [periplasm] + H+ [periplasm] <-> L-Arabinose [cytosol] + H+ [cytosol]. L-arabinose transport via proton symport (periplasm), no gene assigned.
- L-Arabinose [cytosol] + H+ [periplasm] -> H+ [cytosol] + L-Arabinose [periplasm]. L-arabinose transport via proton antiport (periplasm), encoded by WP_011708664.1.
- H+ [periplasm] + Arsenate [periplasm] <-> Arsenate [cytosol] + H+ [cytosol]. Arsenate reversible transport via symport (periplasm), no gene assigned.
- Arsenate [cytosol] + Sodium [periplasm] -> Sodium [cytosol] + Arsenate [periplasm]. Arsenate transporter via sodium antiport (periplasm), encoded by WP_011710067.1.
- GTP [cytosol] + H2O [cytosol] + Fe2+ [periplasm] -> Fe2+ [cytosol] + GDP [cytosol] + H+ [cytosol] + Phosphate [cytosol]. Iron (II) transport via ABC system (GTP) (periplasm), encoded by WP_011710838.1.
- Fe2+ [cytosol] + H+ [periplasm] + Potassium [periplasm] -> H+ [cytosol] + Potassium [cytosol] + Fe2+ [periplasm]. Iron(II) transport out via antiport (periplasm), encoded by WP_011709218.1 and WP_011709219.1 and WP_011709220.1 and WP_011709630.1.
- H+ [cytosol] + Indole [cytosol] -> H+ [periplasm] + Indole [periplasm]. Indole transport via proton symport, irreversible (periplasm), encoded by WP_011710855.1 or WP_011711238.1 or (WP_011710855.1 and WP_011711237.1) or (WP_011710853.1 and WP_011710855.1 and WP_011711237.1).
- H+ [periplasm] + Indole [periplasm] <-> H+ [cytosol] + Indole [cytosol]. Indole transport via proton symport, reversible (periplasm), no gene assigned.
- H+ [periplasm] + Melibiose [periplasm] -> H+ [cytosol] + Melibiose [cytosol]. Melibiose transport in via symport (periplasm), no gene assigned.
- Melibiose [cytosol] + H+ [periplasm] -> H+ [cytosol] + Melibiose [periplasm]. Melibiose transport in via antiport (periplasm), encoded by WP_011708664.1.

Genes: WP_011708664.1, WP_011710067.1, WP_011709507.1, WP_011709218.1, WP_011709219.1, WP_011709220.1, WP_011709630.1, WP_011710411.1, WP_011709911.1, WP_011710005.1, WP_011710838.1, WP_011709580.1, WP_011709729.1, WP_011709052.1, WP_011707937.1, WP_011710855.1, WP_011711238.1, WP_011711237.1, WP_011710853.1, WP_011710017.1, WP_011708348.1, WP_011708952.1, WP_011710818.1, WP_011710819.1, WP_011710377.1, WP_011710224.1, WP_011710388.1, WP_011708221.1